Chloroalkane and chloroalkene degradation - Sphingomonas glaciei
KEGG pathway sglc00625
Organism: Sphingomonas glaciei (Prokaryotes > Bacteria > Alphaproteobacteria > Sphingomonas)
Derived from the reference map by orthology, which does not show that the pathway is active here.
Class: Metabolism > Xenobiotics biodegradation and metabolism

Reactions:
* trans-3-Chloro-2-propene-1-ol => trans-3-Chloroallyl aldehyde. trans-3-Chloro-2-propene-1-ol + NAD+ <=> trans-3-Chloroallyl aldehyde + NADH + H+ (R05233, EC 1.1.1.1). Catalysed by S-(hydroxymethyl)glutathione dehydrogenase / alcohol dehydrogenase: M1K48_08415.
* cis-3-Chloro-2-propene-1-ol => cis-3-Chloroallyl aldehyde. cis-3-Chloro-2-propene-1-ol + NAD+ <=> cis-3-Chloroallyl aldehyde + NADH + H+ (R05234, EC 1.1.1.1). Catalysed by S-(hydroxymethyl)glutathione dehydrogenase / alcohol dehydrogenase: M1K48_08415.
